Organism: Collinsella stercoris DSM 13279. Proteins placed by automatic annotation (unreviewed entries).

Sub-pathway: UDP-N-acetyl-alpha-D-glucosamine from N-acetyl-alpha-D-glucosamine 1-phosphate
Step 1 of 1: UDP-N-acetylglucosamine diphosphorylase (EC 2.7.7.23); glucosamine-1-phosphate N-acetyltransferase (EC 2.3.1.157). Genes: glmU (COLSTE_02244, B6GDR1)
  N-acetyl-alpha-D-glucosamine 1-phosphate + UTP + H(+) = UDP-N-acetyl-alpha-D-glucosamine + diphosphate [RHEA:13509]
  alpha-D-glucosamine 1-phosphate + acetyl-CoA = N-acetyl-alpha-D-glucosamine 1-phosphate + CoA + H(+) [RHEA:13725]

Pathway: UDP-N-acetyl-alpha-D-glucosamine biosynthesis (nucleotide-sugar biosynthesis) in Collinsella stercoris DSM 13279.
